L-methionine biosynthesis via salvage pathway in Luteococcus japonicus LSP_Lj1

Class: Amino-acid biosynthesis. Proteins placed by automatic annotation (unreviewed entries).

Other members. Genes: FM114_01415 (A0A1R4IG35)
